LOC103834782 targets (part 1 of 3)
Brassica rapa, PlantRegMap

Genes with the motif in their promoter (5526):
LOC103249158, LOC103249166, LOC103827509, LOC103827520, LOC103827526, LOC103827529, LOC103827541, LOC103827542, LOC103827543, LOC103827559, LOC103827573, LOC103827596, LOC103827600, LOC103827608, LOC103827614, LOC103827616, LOC103827626, LOC103827627, LOC103827634, LOC103827647, LOC103827663, LOC103827664, LOC103827676, LOC103827684, LOC103827714,
LOC103827735, LOC103827741, LOC103827745, LOC103827748, LOC103827751, LOC103827790, LOC103827799, LOC103827803, LOC103827810, LOC103827816, LOC103827829, LOC103827837, LOC103827852, LOC103827857, LOC103827860, LOC103827880, LOC103827885, LOC103827900, LOC103827901, LOC103827924, LOC103827944, LOC103827950, LOC103827954, LOC103827958, LOC103827961,
LOC103827986, LOC103827987, LOC103828008, LOC103828014, LOC103828025, LOC103828051, LOC103828059, LOC103828081, LOC103828093, LOC103828105, LOC103828107, LOC103828108, LOC103828109, LOC103828113, LOC103828120, LOC103828133, LOC103828137, LOC103828142, LOC103828167, LOC103828169, LOC103828172, LOC103828187, LOC103828188, LOC103828201, LOC103828213,
LOC103828218, LOC103828227, LOC103828240, LOC103828266, LOC103828276, LOC103828284, LOC103828299, LOC103828342, LOC103828343, LOC103828346, LOC103828358, LOC103828365, LOC103828366, LOC103828391, LOC103828393, LOC103828407, LOC103828434, LOC103828441, LOC103828446, LOC103828455, LOC103828460, LOC103828477, LOC103828485, LOC103828500, LOC103828501,
LOC103828507, LOC103828513, LOC103828539, LOC103828545, LOC103828547, LOC103828548, LOC103828553, LOC103828555, LOC103828558, LOC103828562, LOC103828592, LOC103828594, LOC103828635, LOC103828652, LOC103828653, LOC103828669, LOC103828692, LOC103828696, LOC103828729, LOC103828733, LOC103828739, LOC103828747, LOC103828748, LOC103828752, LOC103828779,
LOC103828789, LOC103828802, LOC103828814, LOC103828817, LOC103828822, LOC103828827, LOC103828831, LOC103828834, LOC103828836, LOC103828837, LOC103828838, LOC103828857, LOC103828873, LOC103828885, LOC103828901, LOC103828909, LOC103828914, LOC103828920, LOC103828928, LOC103828930, LOC103828937, LOC103828948, LOC103828955, LOC103828959, LOC103828964,
LOC103828972, LOC103828975, LOC103828997, LOC103829004, LOC103829010, LOC103829028, LOC103829051, LOC103829055, LOC103829063, LOC103829064, LOC103829069, LOC103829073, LOC103829075, LOC103829077, LOC103829081, LOC103829085, LOC103829086, LOC103829097, LOC103829098, LOC103829111, LOC103829114, LOC103829116, LOC103829119, LOC103829121, LOC103829125,
LOC103829139, LOC103829143, LOC103829148, LOC103829149, LOC103829151, LOC103829152, LOC103829164, LOC103829196, LOC103829200, LOC103829201, LOC103829205, LOC103829209, LOC103829211, LOC103829215, LOC103829232, LOC103829257, LOC103829275, LOC103829276, LOC103829277, LOC103829284, LOC103829297, LOC103829309, LOC103829313, LOC103829334, LOC103829344,
LOC103829359, LOC103829368, LOC103829371, LOC103829389, LOC103829394, LOC103829396, LOC103829398, LOC103829409, LOC103829425, LOC103829429, LOC103829432, LOC103829453, LOC103829455, LOC103829456, LOC103829460, LOC103829486, LOC103829498, LOC103829500, LOC103829517, LOC103829518, LOC103829522, LOC103829527, LOC103829530, LOC103829539, LOC103829546,
LOC103829554, LOC103829558, LOC103829574, LOC103829575, LOC103829597, LOC103829606, LOC103829609, LOC103829616, LOC103829617, LOC103829634, LOC103829635, LOC103829636, LOC103829642, LOC103829648, LOC103829668, LOC103829671, LOC103829701, LOC103829702, LOC103829705, LOC103829718, LOC103829721, LOC103829758, LOC103829770, LOC103829803, LOC103829804,
LOC103829810, LOC103829826, LOC103829828, LOC103829836, LOC103829840, LOC103829841, LOC103829852, LOC103829853, LOC103829876, LOC103829878, LOC103829885, LOC103829903, LOC103829928, LOC103829941, LOC103829942, LOC103829958, LOC103829960, LOC103829976, LOC103829980, LOC103829984, LOC103829989, LOC103830012, LOC103830052, LOC103830064, LOC103830065,
LOC103830086, LOC103830088, LOC103830093, LOC103830102, LOC103830124, LOC103830126, LOC103830135, LOC103830140, LOC103830141, LOC103830144, LOC103830146, LOC103830172, LOC103830178, LOC103830210, LOC103830254, LOC103830271, LOC103830281, LOC103830282, LOC103830284, LOC103830288, LOC103830295, LOC103830296, LOC103830309, LOC103830310, LOC103830312,
LOC103830322, LOC103830329, LOC103830330, LOC103830343, LOC103830346, LOC103830349, LOC103830370, LOC103830372, LOC103830373, LOC103830384, LOC103830386, LOC103830395, LOC103830397, LOC103830398, LOC103830399, LOC103830434, LOC103830438, LOC103830444, LOC103830447, LOC103830448, LOC103830450, LOC103830458, LOC103830476, LOC103830478, LOC103830479,
LOC103830492, LOC103830493, LOC103830494, LOC103830497, LOC103830501, LOC103830504, LOC103830519, LOC103830527, LOC103830534, LOC103830543, LOC103830547, LOC103830556, LOC103830564, LOC103830582, LOC103830590, LOC103830592, LOC103830608, LOC103830622, LOC103830632, LOC103830635, LOC103830641, LOC103830654, LOC103830661, LOC103830684, LOC103830685,
LOC103830697, LOC103830713, LOC103830723, LOC103830729, LOC103830735, LOC103830740, LOC103830755, LOC103830759, LOC103830761, LOC103830762, LOC103830773, LOC103830787, LOC103830798, LOC103830800, LOC103830805, LOC103830808, LOC103830817, LOC103830832, LOC103830834, LOC103830844, LOC103830856, LOC103830857, LOC103830860, LOC103830872, LOC103830886,
LOC103830895, LOC103830934, LOC103830938, LOC103830959, LOC103830980, LOC103830982, LOC103831019, LOC103831034, LOC103831039, LOC103831045, LOC103831046, LOC103831049, LOC103831050, LOC103831052, LOC103831053, LOC103831067, LOC103831080, LOC103831094, LOC103831096, LOC103831098, LOC103831110, LOC103831112, LOC103831113, LOC103831116, LOC103831150,
LOC103831152, LOC103831153, LOC103831165, LOC103831173, LOC103831182, LOC103831211, LOC103831212, LOC103831220, LOC103831235, LOC103831242, LOC103831244, LOC103831259, LOC103831282, LOC103831287, LOC103831299, LOC103831316, LOC103831320, LOC103831330, LOC103831331, LOC103831364, LOC103831380, LOC103831393, LOC103831397, LOC103831409, LOC103831441,
LOC103831442, LOC103831453, LOC103831493, LOC103831496, LOC103831498, LOC103831500, LOC103831501, LOC103831504, LOC103831508, LOC103831511, LOC103831514, LOC103831530, LOC103831537, LOC103831542, LOC103831544, LOC103831560, LOC103831575, LOC103831595, LOC103831601, LOC103831631, LOC103831638, LOC103831639, LOC103831652, LOC103831658, LOC103831670,
LOC103831682, LOC103831683, LOC103831688, LOC103831693, LOC103831694, LOC103831697, LOC103831704, LOC103831720, LOC103831733, LOC103831756, LOC103831780, LOC103831784, LOC103831788, LOC103831793, LOC103831803, LOC103831810, LOC103831819, LOC103831830, LOC103831847, LOC103831849, LOC103831860, LOC103831863, LOC103831867, LOC103831868, LOC103831877,
LOC103831880, LOC103831881, LOC103831885, LOC103831890, LOC103831899, LOC103831908, LOC103831909, LOC103831910, LOC103831911, LOC103831920, LOC103831940, LOC103831950, LOC103831959, LOC103831961, LOC103831974, LOC103831978, LOC103831979, LOC103832014, LOC103832015, LOC103832016, LOC103832026, LOC103832037, LOC103832043, LOC103832059, LOC103832060,
LOC103832070, LOC103832092, LOC103832104, LOC103832115, LOC103832118, LOC103832148, LOC103832165, LOC103832170, LOC103832171, LOC103832177, LOC103832181, LOC103832184, LOC103832189, LOC103832197, LOC103832200, LOC103832204, LOC103832205, LOC103832206, LOC103832216, LOC103832217, LOC103832223, LOC103832226, LOC103832231, LOC103832232, LOC103832234,
LOC103832242, LOC103832254, LOC103832258, LOC103832262, LOC103832269, LOC103832270, LOC103832276, LOC103832279, LOC103832285, LOC103832299, LOC103832310, LOC103832311, LOC103832315, LOC103832316, LOC103832325, LOC103832340, LOC103832342, LOC103832347, LOC103832353, LOC103832354, LOC103832365, LOC103832366, LOC103832368, LOC103832375, LOC103832383,
LOC103832392, LOC103832397, LOC103832398, LOC103832425, LOC103832427, LOC103832441, LOC103832455, LOC103832457, LOC103832461, LOC103832466, LOC103832474, LOC103832480, LOC103832491, LOC103832494, LOC103832497, LOC103832504, LOC103832509, LOC103832512, LOC103832513, LOC103832516, LOC103832521, LOC103832527, LOC103832530, LOC103832540, LOC103832549,
LOC103832556, LOC103832557, LOC103832559, LOC103832566, LOC103832579, LOC103832588, LOC103832591, LOC103832610, LOC103832612, LOC103832626, LOC103832661, LOC103832712, LOC103832713, LOC103832720, LOC103832721, LOC103832734, LOC103832747, LOC103832762, LOC103832764, LOC103832766, LOC103832768, LOC103832772, LOC103832776, LOC103832789, LOC103832805,
LOC103832815, LOC103832837, LOC103832839, LOC103832847, LOC103832866, LOC103832871, LOC103832873, LOC103832876, LOC103832884, LOC103832915, LOC103832918, LOC103832939, LOC103832947, LOC103832949, LOC103832954, LOC103832965, LOC103832970, LOC103832972, LOC103832998, LOC103833011, LOC103833029, LOC103833031, LOC103833039, LOC103833061, LOC103833065,
LOC103833079, LOC103833086, LOC103833088, LOC103833089, LOC103833093, LOC103833109, LOC103833110, LOC103833164, LOC103833166, LOC103833167, LOC103833171, LOC103833187, LOC103833190, LOC103833194, LOC103833206, LOC103833218, LOC103833222, LOC103833244, LOC103833245, LOC103833268, LOC103833282, LOC103833288, LOC103833291, LOC103833304, LOC103833309,
LOC103833316, LOC103833325, LOC103833358, LOC103833360, LOC103833371, LOC103833376, LOC103833388, LOC103833392, LOC103833399, LOC103833400, LOC103833405, LOC103833412, LOC103833414, LOC103833420, LOC103833431, LOC103833433, LOC103833450, LOC103833470, LOC103833482, LOC103833484, LOC103833503, LOC103833521, LOC103833522, LOC103833539, LOC103833541,
LOC103833543, LOC103833554, LOC103833566, LOC103833577, LOC103833578, LOC103833587, LOC103833593, LOC103833598, LOC103833599, LOC103833616, LOC103833641, LOC103833667, LOC103833675, LOC103833677, LOC103833681, LOC103833684, LOC103833699, LOC103833701, LOC103833703, LOC103833717, LOC103833728, LOC103833738, LOC103833739, LOC103833745, LOC103833764,
LOC103833768, LOC103833771, LOC103833782, LOC103833789, LOC103833792, LOC103833804, LOC103833810, LOC103833828, LOC103833834, LOC103833848, LOC103833886, LOC103833891, LOC103833896, LOC103833903, LOC103833905, LOC103833914, LOC103833930, LOC103833937, LOC103833941, LOC103833942, LOC103833955, LOC103833973, LOC103833979, LOC103833982, LOC103833989,
LOC103834007, LOC103834009, LOC103834021, LOC103834029, LOC103834031, LOC103834037, LOC103834038, LOC103834041, LOC103834047, LOC103834062, LOC103834075, LOC103834083, LOC103834101, LOC103834105, LOC103834109, LOC103834111, LOC103834112, LOC103834113, LOC103834121, LOC103834128, LOC103834134, LOC103834135, LOC103834139, LOC103834141, LOC103834156,
LOC103834172, LOC103834183, LOC103834203, LOC103834204, LOC103834206, LOC103834207, LOC103834208, LOC103834209, LOC103834212, LOC103834214, LOC103834220, LOC103834230, LOC103834253, LOC103834277, LOC103834297, LOC103834312, LOC103834321, LOC103834329, LOC103834332, LOC103834335, LOC103834366, LOC103834394, LOC103834396, LOC103834407, LOC103834426,
LOC103834431, LOC103834440, LOC103834441, LOC103834465, LOC103834466, LOC103834476, LOC103834492, LOC103834505, LOC103834506, LOC103834510, LOC103834517, LOC103834523, LOC103834528, LOC103834529, LOC103834533, LOC103834543, LOC103834556, LOC103834561, LOC103834585, LOC103834589, LOC103834611, LOC103834620, LOC103834622, LOC103834625, LOC103834640,
LOC103834647, LOC103834649, LOC103834650, LOC103834661, LOC103834664, LOC103834672, LOC103834675, LOC103834685, LOC103834686, LOC103834696, LOC103834700, LOC103834704, LOC103834709, LOC103834711, LOC103834721, LOC103834745, LOC103834746, LOC103834752, LOC103834759, LOC103834767, LOC103834778, LOC103834789, LOC103834790, LOC103834791, LOC103834821,
LOC103834824, LOC103834832, LOC103834833, LOC103834838, LOC103834853, LOC103834858, LOC103834862, LOC103834865, LOC103834876, LOC103834884, LOC103834896, LOC103834900, LOC103834934, LOC103834935, LOC103834945, LOC103834960, LOC103834966, LOC103834981, LOC103835013, LOC103835051, LOC103835091, LOC103835101, LOC103835105, LOC103835112, LOC103835118,
LOC103835133, LOC103835147, LOC103835148, LOC103835155, LOC103835161, LOC103835167, LOC103835170, LOC103835177, LOC103835180, LOC103835183, LOC103835186, LOC103835204, LOC103835208, LOC103835209, LOC103835213, LOC103835216, LOC103835220, LOC103835235, LOC103835238, LOC103835240, LOC103835242, LOC103835244, LOC103835252, LOC103835256, LOC103835258,
LOC103835267, LOC103835280, LOC103835281, LOC103835288, LOC103835289, LOC103835301, LOC103835303, LOC103835315, LOC103835316, LOC103835335, LOC103835346, LOC103835352, LOC103835372, LOC103835373, LOC103835390, LOC103835398, LOC103835400, LOC103835408, LOC103835428, LOC103835444, LOC103835450, LOC103835452, LOC103835453, LOC103835465, LOC103835468,
LOC103835470, LOC103835471, LOC103835474, LOC103835476, LOC103835480, LOC103835484, LOC103835485, LOC103835490, LOC103835501, LOC103835509, LOC103835510, LOC103835526, LOC103835543, LOC103835558, LOC103835566, LOC103835569, LOC103835574, LOC103835588, LOC103835610, LOC103835615, LOC103835618, LOC103835629, LOC103835652, LOC103835666, LOC103835673,
LOC103835676, LOC103835680, LOC103835706, LOC103835726, LOC103835739, LOC103835740, LOC103835742, LOC103835759, LOC103835767, LOC103835768, LOC103835788, LOC103835800, LOC103835820, LOC103835830, LOC103835831, LOC103835842, LOC103835853, LOC103835855, LOC103835868, LOC103835874, LOC103835875, LOC103835904, LOC103835917, LOC103835923, LOC103835935,
LOC103835965, LOC103835979, LOC103835988, LOC103836005, LOC103836007, LOC103836011, LOC103836016, LOC103836025, LOC103836028, LOC103836038, LOC103836044, LOC103836045, LOC103836051, LOC103836060, LOC103836066, LOC103836071, LOC103836081, LOC103836085, LOC103836086, LOC103836101, LOC103836138, LOC103836144, LOC103836161, LOC103836163, LOC103836167,
LOC103836177, LOC103836190, LOC103836195, LOC103836198, LOC103836204, LOC103836205, LOC103836216, LOC103836249, LOC103836253, LOC103836259, LOC103836261, LOC103836274, LOC103836281, LOC103836282, LOC103836284, LOC103836297, LOC103836300, LOC103836337, LOC103836338, LOC103836353, LOC103836357, LOC103836358, LOC103836387, LOC103836416, LOC103836429,
LOC103836440, LOC103836441, LOC103836455, LOC103836490, LOC103836496, LOC103836506, LOC103836508, LOC103836512, LOC103836513, LOC103836514, LOC103836537, LOC103836565, LOC103836595, LOC103836596, LOC103836598, LOC103836599, LOC103836609, LOC103836630, LOC103836632, LOC103836634, LOC103836636, LOC103836638, LOC103836645, LOC103836659, LOC103836669,
LOC103836692, LOC103836697, LOC103836703, LOC103836716, LOC103836718, LOC103836719, LOC103836725, LOC103836729, LOC103836739, LOC103836740, LOC103836754, LOC103836782, LOC103836786, LOC103836788, LOC103836789, LOC103836796, LOC103836797, LOC103836802, LOC103836808, LOC103836815, LOC103836818, LOC103836842, LOC103836848, LOC103836853, LOC103836854,
LOC103836862, LOC103836864, LOC103836870, LOC103836876, LOC103836878, LOC103836883, LOC103836892, LOC103836893, LOC103836897, LOC103836898, LOC103836907, LOC103836910, LOC103836924, LOC103836927, LOC103836928, LOC103836946, LOC103836951, LOC103836952, LOC103836953, LOC103836977, LOC103836983, LOC103836990, LOC103836991, LOC103836994, LOC103837013,
LOC103837014, LOC103837016, LOC103837029, LOC103837031, LOC103837051, LOC103837075, LOC103837076, LOC103837077, LOC103837083, LOC103837090, LOC103837092, LOC103837106, LOC103837117, LOC103837122, LOC103837129, LOC103837142, LOC103837144, LOC103837155, LOC103837163, LOC103837176, LOC103837180, LOC103837186, LOC103837187, LOC103837192, LOC103837205,
LOC103837211, LOC103837217, LOC103837226, LOC103837231, LOC103837239, LOC103837265, LOC103837277, LOC103837279, LOC103837310, LOC103837315, LOC103837320, LOC103837321, LOC103837345, LOC103837360, LOC103837365, LOC103837367, LOC103837369, LOC103837370, LOC103837377, LOC103837399, LOC103837405, LOC103837413, LOC103837430, LOC103837434, LOC103837437,
LOC103837442, LOC103837445, LOC103837454, LOC103837467, LOC103837473, LOC103837476, LOC103837477, LOC103837482, LOC103837485, LOC103837486, LOC103837503, LOC103837509, LOC103837525, LOC103837540, LOC103837564, LOC103837569, LOC103837571, LOC103837581, LOC103837593, LOC103837597, LOC103837601, LOC103837602, LOC103837603, LOC103837606, LOC103837608,
LOC103837610, LOC103837613, LOC103837638, LOC103837640, LOC103837656, LOC103837657, LOC103837659, LOC103837662, LOC103837667, LOC103837669, LOC103837670, LOC103837672, LOC103837677, LOC103837704, LOC103837711, LOC103837717, LOC103837721, LOC103837725, LOC103837736, LOC103837738, LOC103837741, LOC103837742, LOC103837748, LOC103837749, LOC103837760,
LOC103837776, LOC103837787, LOC103837810, LOC103837839, LOC103837844, LOC103837845, LOC103837868, LOC103837871, LOC103837876, LOC103837883, LOC103837895, LOC103837897, LOC103837904, LOC103837905, LOC103837923, LOC103837929, LOC103837936, LOC103837950, LOC103837956, LOC103837957, LOC103837970, LOC103837974, LOC103837975, LOC103837976, LOC103837981,
LOC103838005, LOC103838010, LOC103838017, LOC103838018, LOC103838020, LOC103838039, LOC103838043, LOC103838059, LOC103838069, LOC103838077, LOC103838079, LOC103838090, LOC103838095, LOC103838099, LOC103838115, LOC103838116, LOC103838139, LOC103838140, LOC103838144, LOC103838155, LOC103838164, LOC103838171, LOC103838203, LOC103838204, LOC103838205,
LOC103838210, LOC103838212, LOC103838220, LOC103838221, LOC103838223, LOC103838227, LOC103838233, LOC103838234, LOC103838238, LOC103838240, LOC103838253, LOC103838256, LOC103838257, LOC103838263, LOC103838288, LOC103838294, LOC103838295, LOC103838305, LOC103838310, LOC103838328, LOC103838334, LOC103838335, LOC103838340, LOC103838362, LOC103838370,
LOC103838394, LOC103838416, LOC103838439, LOC103838487, LOC103838499, LOC103838501, LOC103838502, LOC103838515, LOC103838518, LOC103838534, LOC103838550, LOC103838559, LOC103838577, LOC103838606, LOC103838620, LOC103838638, LOC103838639, LOC103838652, LOC103838659, LOC103838669, LOC103838681, LOC103838682, LOC103838684, LOC103838686, LOC103838714,
LOC103838718, LOC103838719, LOC103838743, LOC103838750, LOC103838755, LOC103838786, LOC103838796, LOC103838804, LOC103838812, LOC103838816, LOC103838856, LOC103838866, LOC103838878, LOC103838896, LOC103838908, LOC103838914, LOC103838936, LOC103838946, LOC103838947, LOC103838956, LOC103838959, LOC103838965, LOC103838980, LOC103839009, LOC103839010,
LOC103839021, LOC103839029, LOC103839030, LOC103839035, LOC103839039, LOC103839040, LOC103839041, LOC103839046, LOC103839051, LOC103839067, LOC103839068, LOC103839071, LOC103839075, LOC103839090, LOC103839096, LOC103839105, LOC103839107, LOC103839108, LOC103839127, LOC103839135, LOC103839141, LOC103839144, LOC103839154, LOC103839155, LOC103839169,
LOC103839174, LOC103839188, LOC103839189, LOC103839198, LOC103839201, LOC103839241, LOC103839260, LOC103839263, LOC103839265, LOC103839301, LOC103839312, LOC103839313, LOC103839324, LOC103839325, LOC103839366, LOC103839367, LOC103839370, LOC103839387, LOC103839436, LOC103839449, LOC103839464, LOC103839489, LOC103839491, LOC103839497, LOC103839501,
LOC103839502, LOC103839511, LOC103839533, LOC103839555, LOC103839565, LOC103839574, LOC103839578, LOC103839593, LOC103839604, LOC103839619, LOC103839622, LOC103839643, LOC103839644, LOC103839659, LOC103839660, LOC103839661, LOC103839669, LOC103839671, LOC103839677, LOC103839679, LOC103839688, LOC103839699, LOC103839709, LOC103839710, LOC103839713,
LOC103839717, LOC103839718, LOC103839721, LOC103839722, LOC103839723, LOC103839733, LOC103839735, LOC103839746, LOC103839760, LOC103839762, LOC103839763, LOC103839768, LOC103839770, LOC103839780, LOC103839795, LOC103839813, LOC103839815, LOC103839884, LOC103839892, LOC103839903, LOC103839904, LOC103839928, LOC103839934, LOC103839946, LOC103839947,
LOC103839956, LOC103839973, LOC103840000, LOC103840007, LOC103840022, LOC103840023, LOC103840033, LOC103840034, LOC103840039, LOC103840066, LOC103840067, LOC103840088, LOC103840096, LOC103840106, LOC103840111, LOC103840142, LOC103840154, LOC103840155, LOC103840163, LOC103840164, LOC103840165, LOC103840168, LOC103840171, LOC103840179, LOC103840181,
LOC103840185, LOC103840190, LOC103840210, LOC103840219, LOC103840226, LOC103840245, LOC103840255, LOC103840275, LOC103840321, LOC103840335, LOC103840342, LOC103840344, LOC103840391, LOC103840392, LOC103840397, LOC103840406, LOC103840428, LOC103840431, LOC103840442, LOC103840453, LOC103840458, LOC103840474, LOC103840482, LOC103840485, LOC103840487,
LOC103840488, LOC103840494, LOC103840507, LOC103840509, LOC103840525, LOC103840535, LOC103840553, LOC103840570, LOC103840585, LOC103840607, LOC103840608, LOC103840618, LOC103840620, LOC103840623, LOC103840646, LOC103840654, LOC103840670, LOC103840676, LOC103840678, LOC103840688, LOC103840691, LOC103840715, LOC103840717, LOC103840729, LOC103840754,
LOC103840772, LOC103840782, LOC103840799, LOC103840802, LOC103840805, LOC103840809, LOC103840828, LOC103840832, LOC103840841, LOC103840845, LOC103840855, LOC103840891, LOC103840900, LOC103840906, LOC103840913, LOC103840918, LOC103840925, LOC103840945, LOC103840963, LOC103840966, LOC103840969, LOC103840970, LOC103840971, LOC103840977, LOC103840978,
LOC103840984, LOC103840986, LOC103840994, LOC103841000, LOC103841019, LOC103841026, LOC103841032, LOC103841052, LOC103841053, LOC103841057, LOC103841058, LOC103841059, LOC103841070, LOC103841073, LOC103841075, LOC103841086, LOC103841092, LOC103841094, LOC103841104, LOC103841116, LOC103841121, LOC103841122, LOC103841125, LOC103841129, LOC103841130,
LOC103841131, LOC103841141, LOC103841148, LOC103841150, LOC103841157, LOC103841160, LOC103841163, LOC103841166, LOC103841170, LOC103841176, LOC103841194, LOC103841216, LOC103841222, LOC103841226, LOC103841232, LOC103841233, LOC103841234, LOC103841235, LOC103841248, LOC103841266, LOC103841283, LOC103841284, LOC103841285, LOC103841286, LOC103841294,
LOC103841299, LOC103841308, LOC103841311, LOC103841319, LOC103841323, LOC103841326, LOC103841338, LOC103841346, LOC103841367, LOC103841368, LOC103841394, LOC103841396, LOC103841409, LOC103841421, LOC103841426, LOC103841437, LOC103841452, LOC103841462, LOC103841469, LOC103841489, LOC103841507, LOC103841511, LOC103841515, LOC103841516, LOC103841528,
LOC103841529, LOC103841540, LOC103841547, LOC103841550, LOC103841551, LOC103841554, LOC103841555, LOC103841557, LOC103841570, LOC103841572, LOC103841579, LOC103841587, LOC103841602, LOC103841606, LOC103841618, LOC103841624, LOC103841628, LOC103841636, LOC103841646, LOC103841649, LOC103841652, LOC103841656, LOC103841660, LOC103841661, LOC103841665,
LOC103841666, LOC103841672, LOC103841689, LOC103841694, LOC103841699, LOC103841705, LOC103841706, LOC103841707, LOC103841727, LOC103841740, LOC103841744, LOC103841764, LOC103841784, LOC103841785, LOC103841786, LOC103841801, LOC103841808, LOC103841818, LOC103841852, LOC103841858, LOC103841897, LOC103841903, LOC103841904, LOC103841912, LOC103841919,
LOC103841921, LOC103841928, LOC103841929, LOC103841933, LOC103841935, LOC103841940, LOC103841960, LOC103841977, LOC103841979, LOC103841986, LOC103842015, LOC103842040, LOC103842045, LOC103842049, LOC103842050, LOC103842054, LOC103842056, LOC103842060, LOC103842064, LOC103842067, LOC103842068, LOC103842082, LOC103842090, LOC103842092, LOC103842108,
LOC103842112, LOC103842116, LOC103842117, LOC103842119, LOC103842126, LOC103842129, LOC103842133, LOC103842144, LOC103842160, LOC103842166, LOC103842167, LOC103842170, LOC103842175, LOC103842177, LOC103842178, LOC103842183, LOC103842190, LOC103842193, LOC103842199, LOC103842207, LOC103842212, LOC103842219, LOC103842224, LOC103842244, LOC103842255,
LOC103842257, LOC103842276, LOC103842277, LOC103842278, LOC103842281, LOC103842282, LOC103842288, LOC103842298, LOC103842303, LOC103842306, LOC103842314, LOC103842317, LOC103842319, LOC103842323, LOC103842340, LOC103842341, LOC103842355, LOC103842360, LOC103842361, LOC103842382, LOC103842429, LOC103842430, LOC103842435, LOC103842440, LOC103842444,
LOC103842458, LOC103842460, LOC103842471, LOC103842474, LOC103842479, LOC103842486, LOC103842497, LOC103842498, LOC103842499, LOC103842503, LOC103842514, LOC103842525, LOC103842540, LOC103842541, LOC103842542, LOC103842559, LOC103842575, LOC103842583, LOC103842584, LOC103842595, LOC103842625, LOC103842628, LOC103842629, LOC103842631, LOC103842641,
LOC103842644, LOC103842676, LOC103842685, LOC103842686, LOC103842689, LOC103842690, LOC103842692, LOC103842696, LOC103842698, LOC103842709, LOC103842716, LOC103842721, LOC103842730, LOC103842738, LOC103842740, LOC103842741, LOC103842746, LOC103842753, LOC103842759, LOC103842762, LOC103842765, LOC103842771, LOC103842774, LOC103842777, LOC103842782,
LOC103842785, LOC103842789, LOC103842791, LOC103842792, LOC103842794, LOC103842811, LOC103842832, LOC103842833, LOC103842846, LOC103842850, LOC103842855, LOC103842862, LOC103842865, LOC103842872, LOC103842873, LOC103842879, LOC103842881, LOC103842889, LOC103842896, LOC103842899, LOC103842904, LOC103842906, LOC103842928, LOC103842938, LOC103842939,
LOC103842946, LOC103842952, LOC103842954, LOC103842981, LOC103842984, LOC103842990, LOC103842991, LOC103842992, LOC103843008, LOC103843016, LOC103843017, LOC103843027, LOC103843028, LOC103843052, LOC103843061, LOC103843065, LOC103843070, LOC103843086, LOC103843088, LOC103843100, LOC103843113, LOC103843126, LOC103843134, LOC103843137, LOC103843155,
LOC103843172, LOC103843176, LOC103843177, LOC103843180, LOC103843186, LOC103843193, LOC103843204, LOC103843220, LOC103843228, LOC103843234, LOC103843235, LOC103843242, LOC103843244, LOC103843264, LOC103843266, LOC103843274, LOC103843275, LOC103843282, LOC103843306, LOC103843332, LOC103843341, LOC103843342, LOC103843350, LOC103843356, LOC103843375,
LOC103843376, LOC103843387, LOC103843424, LOC103843432, LOC103843434, LOC103843442, LOC103843447, LOC103843448, LOC103843463, LOC103843464, LOC103843474, LOC103843478, LOC103843488, LOC103843496, LOC103843497, LOC103843500, LOC103843515, LOC103843518, LOC103843519, LOC103843533, LOC103843535, LOC103843537, LOC103843540, LOC103843545, LOC103843547
